A KEGG organism pathway
Organism: Paenibacillus donghaensis (Prokaryotes > Bacteria > Bacilli > Paenibacillus)
The steps and any description are KEGG's general ones. This genome's genes are matched to them by orthology.

## Interactions and regulation (reference wiring, genes placed by orthology)
* B9T62_19605 [cpxR] induces expression of cwlD group (cwlD, B9T62_27760 [amiABC], B9T62_19635 [amiABC], B9T62_19855 [amiABC], B9T62_19860 [amiABC], B9T62_10760 [amiABC], B9T62_07900 [amiABC]), B9T62_31920 [degP]/B9T62_04185 [degP] and B9T62_33240 [marA].

## Genes
* B9T62_19605: response regulator [K07662]
* B9T62_27760: cell wall hydrolase [K01448; EC 3.5.1.28]
* B9T62_19635: hypothetical protein [K01448; EC 3.5.1.28]
* B9T62_19855: N-acetylmuramoyl-L-alanine amidase [K01448; EC 3.5.1.28]
* B9T62_19860: hypothetical protein [K01448; EC 3.5.1.28]
* B9T62_10760: N-acetylmuramoyl-L-alanine amidase [K01448; EC 3.5.1.28]
* B9T62_07900: N-acetylmuramoyl-L-alanine amidase [K01448; EC 3.5.1.28]
* cwlD (B9T62_28440): N-acetylmuramoyl-L-alanine amidase CwlD [K01448; EC 3.5.1.28]
* B9T62_31920: serine protease [K04771; EC 3.4.21.107]
* B9T62_04185: serine protease [K04771; EC 3.4.21.107]
* B9T62_33240: hypothetical protein [K13632]
* B9T62_13080: hypothetical protein [K03367; EC 6.1.1.13]

The pathway described above: Cationic antimicrobial peptide (CAMP) resistance - Paenibacillus donghaensis
KEGG pathway pdh01503
Class: Human Diseases > Drug resistance: antimicrobial
